Lipoprotein biosynthesis (signal peptide cleavage) in Phaeodactylibacter xiamenensis

Class: Protein modification. Proteins placed by automatic annotation (unreviewed entries).

Other members. Genes: lspA (IX84_03330, A0A098SA01)
